ajugose biosynthesis II (galactinol-independent)

Organism: Brassica oleracea var. capitata
Source: Boleracea_capitataCyc enzyme list, placed on PMN pathways by enzyme name (computationally predicted pathway/genome database)

Reactions in order:
1. 2 raffinose => stachyose + sucrose (EC 2.4.1; RXN-8287)
   enzyme: alpha-galactosidase, encoded by Bol008812, Bol008813, Bol024581, Bol024580, Bol031088
2. 2 stachyose => verbascose + raffinose (EC 2.4.1; RXN-8286)
   enzyme: alpha-galactosidase, encoded by Bol008812, Bol008813, Bol024581, Bol024580, Bol031088
3. 2 verbascose => ajugose + stachyose (EC 2.4.1; RXN-8285)
   enzyme: alpha-galactosidase, encoded by Bol008812, Bol008813, Bol024581, Bol024580, Bol031088

Genes (5): Bol008812, Bol008813, Bol024581, Bol024580, Bol031088

Identifier: PWY-5343
Synonyms: verbascose biosynthesis II (galactinol-independent); ajugose biosynthesis II (via galactan:galactan galactosyltransferase)
Pathway class: Oligosaccharide Biosynthesis
Evidence in the reference record: computational

Summary (from the reference record of this pathway):
General Information: verbascose and ajugose are two members of the so-called 'raffinose series' of sucrosyl oligosaccharides (also known as raffinose family oligosaccharides, RFOs). Sucrosyl oligosaccharides represent a large portion of primary oligosaccharides in plants (defined as oligosaccharides synthesized by the action of a glycosyl transferase that mediates the transfer of a glycopyranosyl residue to either the glucopyranosyl or fructofuranosyl moiety of sucrose. They are differentiated from secondary oligosaccharides which are generated by the hydrolysis of higher oligosaccharides, polysaccharides or heterosides. For review, see ). Members of the raffinose series occur at least in traces in each plant family; it is one of the most widespread sucrosyl oligosaccharide series in flowering plants and might even be ubiquitous (see for review). This series comprises raffinose, stachyose, verbascose,ajugose (see also ajugose biosynthesis I (galactinol-dependent)) as well as several other compounds with a higher degree of polymerization (DP; the highest is a nonasaccharide; none of these higher-DP oligosaccharides in the series have not yet been named). The sugars of this series consist of α1,6-linked chains of D-galactose attached to the 6-glucosyl position of sucrose. They are synthesized in leaves, roots and tubers. Raffinose and stachyose are the two most commonly found oligosaccharides of this series (see stachyose biosynthesis). However, higher RFOs with DP are also found in certain species such as the frost-hardy Ajuga reptans, in which both short-chain and long-chain RFOs are present and have been speculated to act as antifreeze or antisalt agents [PMID 12232288, 12228647, 12223871, 10758476]. The biosynthesis of higher-DP RFOs appears to occurs via two routes: one is dependent on galactinol, and requires enzymes similar to that of the stachyose biosynthesis pathway, the other does not appear to require galactinol (this pathway). This latter route has been discovered recently [PMID 12232288, 12060258]. Enzymes of the pathway: A single enzyme has been described that can catalyze all the polymerization steps of this pathway. This enzyme, galactan:galactan galactosyltransferase, catalyzes the chain elongation of RFOs by transferring a terminal α-galactosyl residue from one RFO molecule to another instead of using galactinol as galactosyl donor [PMID 12060258, 15034167].
